A KEGG organism pathway
Organism: Mycobacterium malmoense (Prokaryotes > Bacteria > Actinomycetota > Mycobacterium)
Projected from a reference pathway through KEGG orthologs, so not all of it need apply to this organism.

[Genes]
* K3U93_16370: single-stranded DNA-binding protein [K03111]
* K3U93_00285: single-stranded DNA-binding protein [K03111]
* recF (K3U93_00015): DNA replication/repair protein RecF [K03629]
* recO (K3U93_15660): DNA repair protein RecO [K03584]
* recR (K3U93_23495): recombination mediator RecR [K06187]
* recA (K3U93_08780): intein-containing recombinase RecA [K03553]
* polA (K3U93_11200): DNA polymerase I [K02335; EC 2.7.7.7]
* ruvA (K3U93_09560): Holliday junction branch migration protein RuvA [K03550]
* ruvB (K3U93_09565): Holliday junction branch migration DNA helicase RuvB [K03551; EC 5.6.2.4]
* ruvC (K3U93_09555): crossover junction endodeoxyribonuclease RuvC [K01159; EC 3.1.21.10]
* recG (K3U93_07690): ATP-dependent DNA helicase RecG [K03655; EC 5.6.2.4]
* recB (K3U93_03955): exodeoxyribonuclease V subunit beta [K03582; EC 3.1.11.5]
* recC (K3U93_03960): exodeoxyribonuclease V subunit gamma [K03583; EC 3.1.11.5]
* recD (K3U93_03950): exodeoxyribonuclease V subunit alpha [K03581; EC 3.1.11.5]
* dnaE (K3U93_10840): DNA polymerase III subunit alpha [K02337; EC 2.7.7.7]
* dnaN (K3U93_00010): DNA polymerase III subunit beta [K02338; EC 2.7.7.7]
* K3U93_23525: DNA polymerase III subunits gamma/tau [K02343; EC 2.7.7.7]
* K3U93_15955: DNA polymerase III subunit delta [K02340; EC 2.7.7.7]
* K3U93_23050: DNA polymerase III subunit delta' [K02341; EC 2.7.7.7]
* K3U93_23475: DEDDh family exonuclease [K02342; EC 2.7.7.7]
* K3U93_14530: DEDD exonuclease domain-containing protein [K02342; EC 2.7.7.7]
* K3U93_10020: primosomal protein N' [K04066; EC 5.6.2.4]

The pathway described above: Homologous recombination - Mycobacterium malmoense
KEGG pathway mmam03440
Class: Genetic Information Processing > Replication and repair

Homologous recombination (HR) is essential for the accurate repair of DNA double-strand breaks (DSBs), potentially lethal lesions. HR takes place in the late S-G2 phase of the cell cycle and involves the generation of a single-stranded region of DNA, followed by strand invasion, formation of a Holliday junction, DNA synthesis using the intact strand as a template, branch migration and resolution. It is investigated that RecA/Rad51 family proteins play a central role. The breast cancer susceptibility protein Brca2 and the RecQ helicase BLM (Bloom syndrome mutated) are tumor suppressors that maintain genome integrity, at least in part, through HR.
